Tricarboxylic acid cycle in Neotamlana sedimentorum

Class: Carbohydrate metabolism. Proteins placed by automatic annotation (unreviewed entries).

Sub-pathway: (S)-malate from fumarate
Step 1 of 1: fumarate hydratase (EC 4.2.1.2). Genes: fumC (PW52_15350, A0A0D7W105)
  (S)-malate = fumarate + H2O [RHEA:12460]

Sub-pathway: isocitrate from oxaloacetate
Step 1 of 2: citrate synthase (unknown stereospecificity) (EC 2.3.3.16); citrate (Si)-synthase (EC 2.3.3.1). Genes: gltA (PW52_01355, A0A0D7WDE2)
  oxaloacetate + acetyl-CoA + H2O = citrate + CoA + H(+) [RHEA:16845]
Step 2 of 2: aconitate hydratase (EC 4.2.1.3). Genes: PW52_07375 (A0A0D7WCV0)
  citrate = D-threo-isocitrate [RHEA:10336]

Sub-pathway: succinate from succinyl-CoA (ligase route)
Step 1 of 1: succinate--CoA ligase (ADP-forming) (EC 6.2.1.5); succinate--CoA ligase (GDP-forming) (EC 6.2.1.4). Genes: sucC (PW52_12695, A0A0D7W752), sucD (PW52_05415, A0A0D7WE87)
  succinate + ATP + CoA = succinyl-CoA + ADP + phosphate [RHEA:17661]
  GTP + succinate + CoA = succinyl-CoA + GDP + phosphate [RHEA:22120]
